Coenzyme F0 biosynthesis in Solirubrobacter pauli

Class: Cofactor biosynthesis. Proteins placed by automatic annotation (unreviewed entries).

Member: 5-amino-6-(D-ribitylamino)uracil--L-tyrosine 4-hydroxyphenyl transferase (EC 2.5.1.147); 7,8-didemethyl-8-hydroxy-5-deazariboflavin synthase (EC 4.3.1.32). Genes: C8N24_4775 (A0A660L5A7)
  5-amino-6-(D-ribitylamino)uracil + L-tyrosine + S-adenosyl-L-methionine = 5-amino-5-(4-hydroxybenzyl)-6-(D-ribitylimino)-5,6-dihydrouracil + 2-iminoacetate + 5'-deoxyadenosine + L-methionine + H(+) [RHEA:55200]
  5-amino-5-(4-hydroxybenzyl)-6-(D-ribitylimino)-5,6-dihydrouracil + S-adenosyl-L-methionine = 7,8-didemethyl-8-hydroxy-5-deazariboflavin + 5'-deoxyadenosine + L-methionine + NH4(+) + H(+) [RHEA:55204]
